Organism: Pedobacter ginsenosidimutans. Proteins placed by automatic annotation (unreviewed entries).

Sub-pathway: 2-amino-4-hydroxy-6-hydroxymethyl-7,8-dihydropteridine diphosphate from 7,8-dihydroneopterin triphosphate
Step 3 of 4: dihydroneopterin aldolase (EC 4.1.2.25). Genes: ASU31_14720 (A0A0T5VP04)
  7,8-dihydroneopterin = 6-hydroxymethyl-7,8-dihydropterin + glycolaldehyde [RHEA:10540]

Sub-pathway: 5,6,7,8-tetrahydrofolate from 7,8-dihydrofolate
Step 1 of 1: dihydrofolate reductase (EC 1.5.1.3). Genes: ASU31_16890 (A0A0T5VMT7)
  (6S)-5,6,7,8-tetrahydrofolate + NADP(+) = 7,8-dihydrofolate + NADPH + H(+) [RHEA:15009]

Not placed at a step:
Other members. Genes: ASU31_14000 (A0A0T5VNM7)

Pathway: tetrahydrofolate biosynthesis (cofactor biosynthesis) in Pedobacter ginsenosidimutans.
